Organism: Savagea serpentis. Proteins placed by automatic annotation (unreviewed entries).

Sub-pathway: (R)-pantoate from 3-methyl-2-oxobutanoate
Step 1 of 2: 3-methyl-2-oxobutanoate hydroxymethyltransferase (EC 2.1.2.11). Genes: panB (IRY55_05505, A0A8J7KE45)
  (6R)-5,10-methylene-5,6,7,8-tetrahydrofolate + 3-methyl-2-oxobutanoate + H2O = 2-dehydropantoate + (6S)-5,6,7,8-tetrahydrofolate [RHEA:11824]
Step 2 of 2: 2-dehydropantoate 2-reductase (EC 1.1.1.169). Genes: IRY55_00665 (A0A8J7G0C7)
  (R)-pantoate + NADP(+) = 2-dehydropantoate + NADPH + H(+) [RHEA:16233]

Sub-pathway: beta-alanine from L-aspartate
Step 1 of 1: aspartate 1-decarboxylase (EC 4.1.1.11). Genes: panD (IRY55_05495, A0A8J7KSQ5)
  L-aspartate + H(+) = beta-alanine + CO2 [RHEA:19497]

Sub-pathway: (R)-pantothenate from (R)-pantoate and beta-alanine
Step 1 of 1: pantoate--beta-alanine ligase (AMP-forming) (EC 6.3.2.1). Genes: panC (IRY55_05500, A0A8J7G292)
  (R)-pantoate + beta-alanine + ATP = (R)-pantothenate + AMP + diphosphate + H(+) [RHEA:10912]

Pathway: (R)-pantothenate biosynthesis (cofactor biosynthesis) in Savagea serpentis.
